7-cyano-7-deazaguanine biosynthesis in Paenimyroides ummariense

Class: Purine metabolism. Proteins placed by automatic annotation (unreviewed entries).

Member: 6-carboxytetrahydropterin synthase (EC 4.1.2.50). Genes: SAMN05421741_10759 (A0A1I5A148), SAMN05421741_11913 (A0A1I5E798)
  7,8-dihydroneopterin 3'-triphosphate + H2O = 6-carboxy-5,6,7,8-tetrahydropterin + triphosphate + acetaldehyde + 2 H(+) [RHEA:27966]
Member: 7-carboxy-7-deazaguanine synthase (EC 4.3.99.3). Genes: queE (SAMN05421741_12241, A0A1I5ETA6)
  6-carboxy-5,6,7,8-tetrahydropterin + H(+) = 7-carboxy-7-carbaguanine + NH4(+) [RHEA:27974]
